Coenzyme metabolism > molybdenum cofactor biosynthesis > molybdenum ion insertion > bifunctional molybdopterin adenylyltransferase and molybdenumtransferase (CNX1)
Digitaria exilis, MapMan bin assignment (PLAZA 5.0)

Identifier: 7.1.3.1
Parent bin: Coenzyme metabolism > molybdenum cofactor biosynthesis > molybdenum ion insertion

Genes assigned to this bin (3):
- Dexi7B01G0022470
- DexiUA01G0018410
- DexiUA01G0024190
